Nitrogen metabolism in Physcomitrium patens

Class: Energy metabolism. Proteins placed by automatic annotation (unreviewed entries).

Member: glutamate synthase (NADH) (EC 1.4.1.14). Genes: LOC112293678 (A0A2K1J996), LOC112291706 (A0A2K1JGX6), LOC112287561 (A0A2K1JY69), LOC112283025 (A0A2K1KKC9)
  2 L-glutamate + NAD(+) = L-glutamine + 2-oxoglutarate + NADH + H(+) [RHEA:13753]
Other members. Genes: LOC112286024 (A9TE45), LOC112284730 (A0A2K1KAN4)
